MapMan bin: Multi-process regulation > Programmed Cell Death (PCD) system
Species: Fragaria vesca
Database: MapMan bin assignment (PLAZA 5.0)
Identifier: 27.2
Parent bin: Multi-process regulation
Child terms with annotated genes: Multi-process regulation > Programmed Cell Death (PCD) system > PCD regulatory protein (LSD/LOL) (2); Multi-process regulation > Programmed Cell Death (PCD) system > PCD regulatory factor (ILP) (2); Multi-process regulation > Programmed Cell Death (PCD) system > PCD regulatory protein (CAD1) (2); Multi-process regulation > Programmed Cell Death (PCD) system > PCD regulatory protein (NSL1) (1); Multi-process regulation > Programmed Cell Death (PCD) system > LSD-interacting PCD regulatory protein (GILP) (1); Multi-process regulation > Programmed Cell Death (PCD) system > PCD suppressor (BI-1) (1); Multi-process regulation > Programmed Cell Death (PCD) system > vacuole-mediated cell death (15); Multi-process regulation > Programmed Cell Death (PCD) system > PCD suppressor (BON) (3); Multi-process regulation > Programmed Cell Death (PCD) system > BON-interacting PCD co-suppressor (BAP) (2); Multi-process regulation > Programmed Cell Death (PCD) system > PCD suppressor protein kinase (ADI3) (1); Multi-process regulation > Programmed Cell Death (PCD) system > PCD regulatory factor (PDCD5) (1); Multi-process regulation > Programmed Cell Death (PCD) system > CPR5-CKI signalling pathway (4)

Multi-process regulation > Programmed Cell Death (PCD) system > PCD regulatory protein (LSD/LOL) (2):
- FvH4_3g09310
- FvH4_5g21750

Multi-process regulation > Programmed Cell Death (PCD) system > PCD regulatory factor (ILP) (2):
- FvH4_3g05100
- FvH4_5g12830

Multi-process regulation > Programmed Cell Death (PCD) system > PCD regulatory protein (CAD1) (2):
- FvH4_6g10020
- FvH4_7g07810

Multi-process regulation > Programmed Cell Death (PCD) system > PCD regulatory protein (NSL1) (1):
FvH4_3g08740

Multi-process regulation > Programmed Cell Death (PCD) system > LSD-interacting PCD regulatory protein (GILP) (1):
FvH4_4g23080

Multi-process regulation > Programmed Cell Death (PCD) system > PCD suppressor (BI-1) (1):
FvH4_5g20220

Multi-process regulation > Programmed Cell Death (PCD) system > vacuole-mediated cell death (15):
- FvH4_2g16940
- FvH4_2g32190
- FvH4_3g07290
- FvH4_3g13930
- FvH4_3g29720
- FvH4_4g20580
- FvH4_4g20610
- FvH4_5g00370
- FvH4_5g23280
- FvH4_5g28030
- FvH4_6g36620
- FvH4_6g36630
- FvH4_6g36640
- FvH4_7g08970
- FvH4_7g26490

Multi-process regulation > Programmed Cell Death (PCD) system > PCD suppressor (BON) (3):
FvH4_6g04840, FvH4_5g09500, FvH4_6g04860

Multi-process regulation > Programmed Cell Death (PCD) system > BON-interacting PCD co-suppressor (BAP) (2):
- FvH4_7g13400
- FvH4_7g13410

Multi-process regulation > Programmed Cell Death (PCD) system > PCD suppressor protein kinase (ADI3) (1):
- FvH4_7g10180

Multi-process regulation > Programmed Cell Death (PCD) system > PCD regulatory factor (PDCD5) (1):
FvH4_3g06230

Multi-process regulation > Programmed Cell Death (PCD) system > CPR5-CKI signalling pathway (4):
FvH4_7g06790, FvH4_3g30440, FvH4_1g24620, FvH4_1g22140
